Glycolysis in Parvibaculum lavamentivorans DS-1

Genome GCF_000017565.1 (Alphaproteobacteria); 12 of 18 orthologous groups present.

- Glk, Glucokinase (COG0837; EC 2.7.1.2): PLAV_RS01585 (WP_049767673.1, 356 aa)
- Pgi, Glucose-6-phosphate isomerase (COG0166; EC 5.3.1.9): PLAV_RS01500 (WP_011995206.1, 444 aa)
- PfkA, 6-phosphofructokinase, ATP- or PPi-dependent (COG0205; EC 2.7.1.11;EC 2.7.1.90): PLAV_RS03140 (WP_011995530.1, 384 aa)
- RbsK, 6-phosphofructokinase, ribokinase family (COG0524; EC 2.7.1.11): PLAV_RS01725 (WP_245545199.1, 339 aa), PLAV_RS04990 (WP_012109859.1, 300 aa), PLAV_RS06245 (WP_012110116.1, 337 aa)
- Fba1, Fructose bisphosphate aldolase, class I (COG3588; EC 4.1.2.13): PLAV_RS10655 (WP_012111023.1, 339 aa)
- TpiA, Triosephosphate isomerase (COG0149; EC 5.3.1.1): PLAV_RS16100 (WP_012112095.1, 250 aa)
- GapA, Glyceraldehyde-3-phosphate dehydrogenase (COG0057; EC 1.2.1.12): PLAV_RS10665 (WP_012111025.1, 335 aa)
- Pgk, 3-phosphoglycerate kinase (COG0126; EC 2.7.2.3): PLAV_RS10660 (WP_012111024.1, 402 aa)
- GpmA, Phosphoglycerate mutase, BPG-dependent (COG0588; EC 5.4.2.11): PLAV_RS18110 (WP_012112428.1, 210 aa)
- GpmI, Phosphoglycerate mutase, BPG-independent (COG0696; EC 5.4.2.12): PLAV_RS07465 (WP_041535898.1, 522 aa)
- Eno, Enolase (COG0148; EC 4.2.1.11): PLAV_RS15985 (WP_012112072.1, 424 aa)
- PykF, Pyruvate kinase (COG0469; EC 2.7.1.40): PLAV_RS10280 (WP_012110948.1, 476 aa)
Not found in this genome: Hxk (COG5026), OxdD (COG2140), Pfk2 (COG4809), Fba (COG0191), FbaB (COG1830), ApgM (COG3635)
